superpathway of jasmonoyl-amino acid conjugates biosynthesis

Organism: Glycine max
Source: SoyCyc table of 20230103 (computationally predicted pathway/genome database)

Steps:
[jasmonoyl-amino acid conjugates biosynthesis II]
1. a jasmonate + L-leucine + ATP => a jasmonoyl-L-leucine + AMP + diphosphate (EC 6.3; RXN-10459)
   enzyme: jasmonoyl-leucine synthetase, encoded by Glyma.16G026900, Glyma.12G108900, Glyma.U031207, Glyma.15G241600, Glyma.07G057900, Glyma.U031110, Glyma.13G299700, Glyma.06G243500, Glyma.03G256200, Glyma.19G254000
2. a jasmonate + L-valine + ATP => a jasmonoyl-L-valine + AMP + diphosphate (EC 6.3; RXN-10457)
   enzyme: jasmonoyl-valine synthetase, encoded by Glyma.16G026900, Glyma.12G108900, Glyma.U031207, Glyma.15G241600, Glyma.07G057900, Glyma.U031110, Glyma.13G299700, Glyma.06G243500, Glyma.03G256200, Glyma.19G254000
3. a jasmonate + L-isoleucine + ATP => a jasmonoyl-L-isoleucine + AMP + diphosphate (EC 6.3; RXN-10455)
   enzyme: jasmonyl-isoleucine synthetase, encoded by Glyma.16G026900, Glyma.12G108900, Glyma.U031207, Glyma.15G241600, Glyma.07G057900, Glyma.U031110, Glyma.13G299700, Glyma.06G243500, Glyma.03G256200, Glyma.19G254000
   follows step 1
4. a jasmonate + L-glutamine + ATP => a jasmonoyl-glutamine + AMP + diphosphate (EC 6.3; RXN-10449)
   no enzyme is linked to this step in the database
   follows step 1, 2
[jasmonoyl-amino acid conjugates biosynthesis I]
5. a jasmonate + L-phenylalanine + ATP => a jasmonoyl-L-phenylalanine + AMP + diphosphate (EC 6.3; RXN-10456)
   no enzyme is linked to this step in the database
6. a jasmonate + 1-aminocyclopropane-1-carboxylate + ATP => a jasmonoyl-1-aminocyclopropane-1 carboxylate + AMP + diphosphate (EC 6.3; RXN-10439)
   no enzyme is linked to this step in the database
   follows step 1, 2, 3

Genes (10): Glyma.16G026900, Glyma.12G108900, Glyma.U031207, Glyma.15G241600, Glyma.07G057900, Glyma.U031110, Glyma.13G299700, Glyma.06G243500, Glyma.03G256200, Glyma.19G254000

Identifier: PWY-6234
Synonyms: superpathway of JA-amino acid conjugate biosynthesis; superpathway of jasmonate-amino acid conjugate biosynthesis; superpathway of jasmonic acid-amino acid conjugate biosynthesis; superpathway of jasmonoyl-amino acid biosynthesis; superpathway of jasmonyl-amino acid biosynthesis
Sub-pathways: jasmonoyl-amino acid conjugates biosynthesis II; jasmonoyl-amino acid conjugates biosynthesis I
Evidence in the reference record: computational

Summary (from the reference record of this pathway):
Please note: Not all of the reactions shown in this superpathway may be found in each of the organisms listed under the "Species Data Available for:" list. Rather, this superpathway has been generated to show the diversity of jasmonyl-amino acid conjugates that are synthesized by a number of different plant species. Jasmonates are an important class of compounds, related to (-)-jasmonate, found throughout the plant kingdom as well as in fungi [PMID 17513307]). These compounds may participate in a number of biological processes including resistance to herbivores and some pathogens, protection against ozone, senescence, and reproductive development (reviewed in [PMID 19025383, 17513307]). Many different jasmonate precursors and jasmonate derivatives have biological activity, including jasmonyl (JA)-amino acid conjugates. Different species may have a different array of JA-amino acid conjugates, and the biological activity of each compound may differ between species. For example, jasmonyl-isoleucine (JA-Ile) has been shown to have biological activity in a number of different plants, including Arabidopsis thaliana [PMID 15258265, 18247047], Nicotiana attenuata[PMID 17273867, 17085687], Achyranthes bidentata [PMID 18812165], barley [PMID 9315685], tomato [PMID 18458331], rice [PMID 9013895] and others. In Arabidopsis thaliana, JA-Ile promotes the interaction between COI1 (an F-box) protein and the JAZ1 repressor protein. In this manner, JA-Ile is believed to help destabilize the JAZ1 repressor and thereby promote JA-responsive transcription [PMID 17637677]. COI1 and JAZ homologs have been found in other plants, such as tomato, where they also bind in a JA-Ile-dependent manner, [PMID 18458331], indicating that JA-Ile might have a similar function in other plant species. However, this has not been studied in Nicotiana attenuata to date. Interestingly, in Polygonum longisetum, a weed commonly found in Japan, a treatment of 100 uM JA-Ile fails to stimulate the normal JA-responsive emissions of volatile sesquiterpenes indicating that even JA-Ile may not be similarly effective in all plants. Other differences in biological activity have been observed across species for many other conjugates including JA-ACC, JA-leucine, and JA-valine. The enzymes capable of synthesizing JA-amino acid conjugates are structurally related to the acyl adenylate-forming firefly luciferase superfamily of enzymes [PMID 12084835, 15258265]. To date, JA-amino acid synthetase enzymes have been identified in Arabidopsis thaliana [PMID 15258265] and Nicotiana attenuata [PMID 17273867, 17085687], but given the widespread identification of these compounds in numerous species, homologous enzymes must exist throughout the plant kingdom. Additional studies in Arabidopsis thaliana suggest that the specific isomeric forms of the same jasmonate can have very different biological effects [PMID 19349968]. For example, initial studies suggested that (-)-JA-Ile was a biologically active phytohormone [PMID 17291501]. However, later work shows that (+)-7-epi-jasmonoyl-L-isoleucine is the biologically active form of the compound [PMID 19349968]. This compound exists at low levels in most commercial preparations of (-)-jasmonoyl-L-isoleucine and may explain the observed biologically activity originally associated with the (-)-JA-Ile diastereomer. A pure preparation of (-)-JA-Ile does does not promote JAZ/COI1 binding in vitro [PMID 19349968]. Interestingly, the biologically active form, (+)-7-epi-jasmonoyl-L-isoleucine, more closely resembles the potent bacterial phytotoxin coronatine than (-)-jasmonoyl-L-isoleucine does [PMID 19349968, 19377448]. In some species, certain JA-amino acid conjugates have no discernable biological activity, e.g. JA-Val in Arabidopsis thaliana [PMID 15258265]. It is unclear whether these are storage forms of JA or catabolic intermediates. Another important phytohormone, indole-3-acetic acid (IAA), can be conjugated with several amino acids, as shown in the indole-3-acetate inactivation VIII pathway. Some of these compounds, such as IAA-aspartate are targeted for further breakdown ([PMID 9733548], (see indole-3-acetate inactivation IV), while others, such as, IAA-alanine may serve as storage forms. A family of amido hydrolases can release free, active IAA from some of these "storage" IAA conjugates [PMID 7792259, 10072397]. But, to date, no JA-amido hydrolases (that could release free JA from the amino acid conjugates) have been identified in plants. However, this enzymatic activity has been detected in the fungus, Botryodiplodia theobromae [PMID 9141491]. Further work will be required to determine the metabolic and functional fate of the "inactive" JA-amino acid conjugates in different species.
